Histidine biosynthesis in Imperialibacter roseus P4T

Genome GCF_032999765.1 (Bacteroidota); 11 of 11 orthologous groups present.

- PrsA, Phosphoribosylpyrophosphate synthetase (COG0462; EC 2.7.6.1): RT717_RS18165 (WP_317487804.1, 314 aa)
- HisG, ATP phosphoribosyltransferase (COG0040; EC 2.4.2.17): RT717_RS04610 (WP_317490557.1, 283 aa)
- HisI2, Phosphoribosyl-ATP pyrophosphohydrolase (COG0140; EC 3.6.1.31): RT717_RS04570 (WP_317490550.1, 199 aa)
- HisI1, Phosphoribosyl-AMP cyclohydrolase (COG0139; EC 3.5.4.19): RT717_RS04570 (WP_317490550.1, 199 aa)
- HisA, Phosphoribosylformimino-5-aminoimidazole carboxamide ribonucleotide (ProFAR) isomerase (COG0106; EC 5.3.1.16): RT717_RS04560 (WP_317490548.1, 238 aa), RT717_RS26065 (WP_317489259.1, 243 aa)
- HisF, Imidazole glycerol-phosphate, synthase subunit (COG0107; EC 4.3.2.10): RT717_RS04565 (WP_317490549.1, 251 aa)
- HisH, Imidazole glycerol-phosphate synthase, glutamine amidotransferase subunit (COG0118; EC 4.3.2.10): RT717_RS04555 (WP_317490547.1, 193 aa)
- HisB2, Imidazole glycerol-phosphate dehydratase (COG0131; EC 4.2.1.19): RT717_RS04625 (WP_317490560.1, 364 aa)
- HisB1/GmhB, Histidinol phosphatase, HAD superfamily (COG0241; EC 3.1.3.15): RT717_RS04625 (WP_317490560.1, 364 aa), RT717_RS05260 (WP_317490686.1, 169 aa)
- HIS2, Histidinol phosphatase, PHP family (COG1387; EC 3.1.3.15): RT717_RS00065 (WP_317489704.1, 578 aa), RT717_RS08425 (WP_317491295.1, 288 aa)
- HisD, Histidinol dehydrogenase (COG0141; EC 1.1.1.23): RT717_RS04615 (WP_317490558.1, 433 aa)
